# Photosynthesis > photophosphorylation > chlororespiration > non-heme diiron quinol oxidase (PTOX)

Organism: Chara braunii
Source: MapMan bin assignment (PLAZA 5.0)

Genes assigned to this bin (3):
- CBR_g16017
- CBR_g12320
- CBR_g12323

Identifier: 1.1.8.2
Parent bin: Photosynthesis > photophosphorylation > chlororespiration
